Organism: Kosmotoga arenicorallina S304. Proteins placed by automatic annotation (unreviewed entries).

Member. Genes: AT15_09575 (A0A176K192)
  C-terminal L-cysteinyl-[HypE protein] + carbamoyl phosphate + ATP + H2O = C-terminal S-carboxamide-L-cysteinyl-[HypE protein] + AMP + phosphate + diphosphate + H(+) [RHEA:55636]

Pathway: [NiFe] hydrogenase maturation (protein modification) in Kosmotoga arenicorallina S304.
